Carbohydrate-active enzymes of one genome, by CAZy family (locus or protein name [GenBank protein]).
Glycoside Hydrolases (GH) in 10 proteins; GlycosylTransferases (GT) in 12 proteins; Carbohydrate Esterases (CE) in 1 proteins; Carbohydrate-Binding Modules (CBM) in 3 proteins

GH3
  AAX06_09705 [AKG08367.1]
GH19
  AAX06_06145 [AKG07804.1]
GH23
  AAX06_05950 [AKG07772.1]
  AAX06_01890 [AKG07131.1]
  AAX06_04090 [AKG07479.1]
  AAX06_03420 [AKG07375.1]
GH23+CBM50+CBM50+CBM50+CBM50+CBM50+CBM50
  AAX06_05855 [AKG07757.1]
GH103
  AAX06_09585 [AKG08346.1]
  AAX06_06620 [AKG07885.1]
GHnc
  AAX06_05295 [AKG07673.1]
GT2+GT2
  AAX06_00380 [AKG06907.1]
  AAX06_06840 [AKG08758.1]
GT4
  AAX06_06855 [AKG07919.1]
  AAX06_05005 [AKG07627.1]
GT19
  AAX06_07250 [AKG07985.1]
GT28
  AAX06_02960 (MurG) [AKG07301.1]
GT30
  AAX06_03290 [AKG07354.1]
GT32
  AAX06_06850 (fragment) [AKG07918.1]
GT51
  AAX06_08110 [AKG08114.1]
  AAX06_07390 [AKG08007.1]
  AAX06_08780 [AKG08222.1]
GT119
  AAX06_09385 [AKG08317.1]
CE11
  AAX06_08910 [AKG08241.1]
CBM50
  AAX06_03725 [AKG07426.1]
  AAX06_02595 [AKG07243.1]

Name of this entry: Moraxella bovoculi 22581.